# Mismatch repair - Gimibacter soli
KEGG pathway gso03430
Organism: Gimibacter soli (Prokaryotes > Bacteria > Alphaproteobacteria > Gimibacter)
Projected from a reference pathway through KEGG orthologs, so not all of it need apply to this organism.
Class: Genetic Information Processing > Replication and repair

Genes
* mutS (PH603_01995): DNA mismatch repair protein MutS [K03555]
* mutL (PH603_04465): DNA mismatch repair endonuclease MutL [K03572]
* PH603_13680: UvrD-helicase domain-containing protein [K03657; EC 5.6.2.4]
* xseA (PH603_14140): exodeoxyribonuclease VII large subunit [K03601; EC 3.1.11.6]
* PH603_08785: exodeoxyribonuclease VII small subunit [K03602; EC 3.1.11.6]
* recJ (PH603_11220): single-stranded-DNA-specific exonuclease RecJ [K07462; EC 3.1.-.-]
* ssb (PH603_09355): single-stranded DNA-binding protein [K03111]
* dnaE (PH603_08640): DNA polymerase III subunit alpha [K02337; EC 2.7.7.7]
* dnaN (PH603_01140): DNA polymerase III subunit beta [K02338; EC 2.7.7.7]
* PH603_03980: DNA polymerase III subunit gamma/tau [K02343; EC 2.7.7.7]
* holA (PH603_02490): DNA polymerase III subunit delta [K02340; EC 2.7.7.7]
* PH603_10010: DNA polymerase III subunit delta' [K02341; EC 2.7.7.7]
* dnaQ (PH603_02350): DNA polymerase III subunit epsilon [K02342; EC 2.7.7.7]
* PH603_09640: DNA polymerase III subunit chi [K02339; EC 2.7.7.7]
* ligA (PH603_13700): NAD-dependent DNA ligase LigA [K01972; EC 6.5.1.2]
* PH603_01120: Dam family site-specific DNA-(adenine-N6)-methyltransferase [K06223; EC 2.1.1.72]
